One carbon pool by folate - Swingsia samuiensis
KEGG pathway ssam00670
Organism: Swingsia samuiensis (Prokaryotes > Bacteria > Alphaproteobacteria > Swingsia)
Genes are placed on KEGG's reference pathway by orthology. The organism may not use every step.
Class: Metabolism > Metabolism of cofactors and vitamins

[C1-unit interconversion, prokaryotes (module M00140, partly present)]
Step 1: Tetrahydrofolate <=> 5,10-Methylenetetrahydrofolate. 5,10-Methylenetetrahydrofolate + Glycine + H2O <=> Tetrahydrofolate + L-Serine (R00945, EC 2.1.2.1). Catalysed by glycine hydroxymethyltransferase: E3D00_09920.
Step 2: 5,10-Methylenetetrahydrofolate <=> 5,10-Methenyltetrahydrofolate. 5,10-Methylenetetrahydrofolate + NADP+ <=> 5,10-Methenyltetrahydrofolate + NADPH (R01220, EC 1.5.1.5). Catalysed by methylenetetrahydrofolate dehydrogenase (NADP+) / methenyltetrahydrofolate cyclohydrolase: folD (E3D00_05405).
Step 3: 5,10-Methenyltetrahydrofolate <=> 10-Formyltetrahydrofolate. 5,10-Methenyltetrahydrofolate + H2O <=> 10-Formyltetrahydrofolate + H+ (R01655, EC 3.5.4.9). Catalysed by methylenetetrahydrofolate dehydrogenase (NADP+) / methenyltetrahydrofolate cyclohydrolase: folD.
Step 4: 10-Formyltetrahydrofolate <=> Tetrahydrofolate. Reaction R00943. No gene is listed for this step.

[Further reactions]
* 5-Methyltetrahydrofolate <=> Tetrahydrofolate. 5-Methyltetrahydrofolate + L-Homocysteine <=> Tetrahydrofolate + L-Methionine (R00946, EC 2.1.1.13). Catalysed by 5-methyltetrahydrofolate--homocysteine methyltransferase: metH (E3D00_09215).
* Tetrahydrofolate <=> 5,10-Methylenetetrahydrofolate. [Protein]-S8-aminomethyldihydrolipoyllysine + Tetrahydrofolate <=> Dihydrolipoylprotein + 5,10-Methylenetetrahydrofolate + Ammonia (R04125, EC 2.1.2.10). Catalysed by glycine cleavage system T protein (aminomethyltransferase): gcvT (E3D00_04640).
* 5,10-Methylenetetrahydrofolate <=> Tetrahydrofolate. 5,10-Methylenetetrahydrofolate + dUMP + NADPH + H+ <=> Tetrahydrofolate + dTMP + NADP+ (R06613, EC 2.1.1.148). Catalysed by thymidylate synthase (FAD): E3D00_06070.
* 5,10-Methenyltetrahydrofolate => Folinic acid. Folinic acid <=> 5,10-Methenyltetrahydrofolate + H2O (R02300, EC 2.1.2.10). Catalysed by glycine cleavage system T protein (aminomethyltransferase): gcvT.
* Folinic acid => 5,10-Methenyltetrahydrofolate. ATP + Folinic acid + H+ <=> ADP + Orthophosphate + 5,10-Methenyltetrahydrofolate (R02301, EC 6.3.3.2). Catalysed by 5-formyltetrahydrofolate cyclo-ligase: E3D00_01280.
* 5,10-Methenyltetrahydrofolate => Tetrahydrofolate. 5'-Phosphoribosylglycinamide + 5,10-Methenyltetrahydrofolate + H2O <=> 5'-Phosphoribosyl-N-formylglycinamide + Tetrahydrofolate (R04326, EC 2.1.2.2). Catalysed by phosphoribosylglycinamide formyltransferase 1: E3D00_08595.
* 10-Formyltetrahydrofolate => Tetrahydrofolate. L-Methionyl-tRNA + 10-Formyltetrahydrofolate <=> Tetrahydrofolate + N-Formylmethionyl-tRNA (R03940, EC 2.1.2.9). Catalysed by methionyl-tRNA formyltransferase: E3D00_08180.
* 10-Formyltetrahydrofolate <=> Tetrahydrofolate. 10-Formyltetrahydrofolate + 5'-Phosphoribosylglycinamide <=> Tetrahydrofolate + 5'-Phosphoribosyl-N-formylglycinamide (R04325, EC 2.1.2.2). Catalysed by phosphoribosylglycinamide formyltransferase 1: E3D00_08595.
* 10-Formyltetrahydrofolate <=> Tetrahydrofolate. 10-Formyltetrahydrofolate + 1-(5'-Phosphoribosyl)-5-amino-4-imidazolecarboxamide <=> Tetrahydrofolate + 1-(5'-Phosphoribosyl)-5-formamido-4-imidazolecarboxamide (R04560, EC 2.1.2.3). Catalysed by phosphoribosylaminoimidazolecarboxamide formyltransferase / IMP cyclohydrolase: purH (E3D00_07095).

[Modules complete in this genome]
* Glycine cleavage system (M00621)
